# Butanoate metabolism - Candidatus Odyssella acanthamoebae
KEGG pathway paca00650
Organism: Candidatus Odyssella acanthamoebae (Prokaryotes > Bacteria > Alphaproteobacteria > Odyssella)
Derived from the reference map by orthology, which does not show that the pathway is active here.
Class: Metabolism > Carbohydrate metabolism

[Reactions]
* Acetyl-CoA <=> Acetoacetyl-CoA. 2 Acetyl-CoA <=> CoA + Acetoacetyl-CoA (R00238, EC 2.3.1.9). Catalysed by acetyl-CoA C-acetyltransferase: ID47_03805, ID47_04085.
* Acetoacetate <=> (R)-3-Hydroxybutanoate. (R)-3-Hydroxybutanoate + NAD+ <=> Acetoacetate + NADH + H+ (R01361, EC 1.1.1.30). Catalysed by 3-hydroxybutyrate dehydrogenase: ID47_02340.
* Acetoacetate => Acetoacetyl-CoA. ATP + Acetoacetate + CoA <=> AMP + Diphosphate + Acetoacetyl-CoA (R01357, EC 6.2.1.16). Catalysed by acetoacetyl-CoA synthetase: ID47_10000.
* Succinate <=> Fumarate. Quinone + Succinate <=> Hydroquinone + Fumarate (R02164, EC 1.3.5.1). Catalysed by succinate dehydrogenase flavoprotein subunit: ID47_06255; succinate dehydrogenase iron-sulfur subunit: ID47_06260; succinate dehydrogenase cytochrome b subunit: ID47_06245; succinate dehydrogenase membrane anchor subunit: ID47_06250.
* (S)-3-Hydroxybutanoyl-CoA <=> Acetoacetyl-CoA. (S)-3-Hydroxybutanoyl-CoA + NAD+ <=> Acetoacetyl-CoA + NADH + H+ (R01975, EC 1.1.1.35). Catalysed by 3-hydroxyacyl-CoA dehydrogenase: ID47_00495.
* (S)-3-Hydroxybutanoyl-CoA <=> Acetoacetyl-CoA. (S)-3-Hydroxybutanoyl-CoA + NADP+ <=> Acetoacetyl-CoA + NADPH + H+ (R01976, EC 1.1.1.157). Catalysed by 3-hydroxybutyryl-CoA dehydrogenase: ID47_00330.
* (R)-3-Hydroxybutanoyl-CoA <=> Acetoacetyl-CoA. (R)-3-Hydroxybutanoyl-CoA + NADP+ <=> Acetoacetyl-CoA + NADPH + H+ (R01977, EC 1.1.1.36). Catalysed by acetoacetyl-CoA reductase: ID47_09130.
* Poly-beta-hydroxybutyrate <=> (R)-3-((R)-3-Hydroxybutanoyloxy)butanoate. Poly-beta-hydroxybutyrate + H2O <=> Poly[(R)-3-hydroxybutanoate]x + (R)-3-((R)-3-Hydroxybutanoyloxy)butanoate (R05118, EC 3.1.1.75). Catalysed by poly(3-hydroxybutyrate) depolymerase: ID47_07785.
